Coenzyme F420 biosynthesis in Hoyosella subflava DQS3-9A1

Class: Cofactor biosynthesis. Proteins placed by automatic annotation (unreviewed entries).

Member: phosphoenolpyruvate guanylyltransferase (EC 2.7.7.105). Genes: fbiD (AS9A_3180, F6EMR7)
  phosphoenolpyruvate + GTP + H(+) = enolpyruvoyl-2-diphospho-5'-guanosine + diphosphate [RHEA:30519]
